Amino acid metabolism > aspartate group amino acid biosynthesis > asparagine > glutamine-dependent asparagine synthetase
Cucumis sativus, MapMan bin assignment (MapMan store resource 536)

Identifier: 4.2.1.1
Parent bin: Amino acid metabolism > aspartate group amino acid biosynthesis > asparagine

Genes assigned to this bin (3):
- csav3_6g016090
- csav3_6g045440
- csav3_6g031950
